A KEGG organism pathway
Organism: Granulicatella adiacens (Prokaryotes > Bacteria > Bacilli > Granulicatella)
The steps and any description are KEGG's general ones. This genome's genes are matched to them by orthology.
Only part of this genome's gene assignments is listed here.

[Reactions]
* UDP-N-acetyl-alpha-D-glucosamine => UDP-N-acetyl-3-(1-carboxyvinyl)-D-glucosamine. Phosphoenolpyruvate + UDP-N-acetyl-alpha-D-glucosamine <=> UDP-N-acetyl-3-(1-carboxyvinyl)-D-glucosamine + Orthophosphate (R00660, EC 2.5.1.7). Catalysed by UDP-N-acetylglucosamine 1-carboxyvinyltransferase: murA (K8O88_01575), K8O88_07215.
* UDP-N-acetyl-3-(1-carboxyvinyl)-D-glucosamine => UDP-N-acetylmuramate. UDP-N-acetylmuramate + NAD+ <=> UDP-N-acetyl-3-(1-carboxyvinyl)-D-glucosamine + NADH + H+ (R03191, EC 1.3.1.98). Catalysed by UDP-N-acetylmuramate dehydrogenase: murB (K8O88_00985).
* UDP-N-acetylmuramate => UDP-N-acetylmuramoyl-L-alanine. ATP + UDP-N-acetylmuramate + L-Alanine <=> ADP + Orthophosphate + UDP-N-acetylmuramoyl-L-alanine (R03193, EC 6.3.2.8). Catalysed by UDP-N-acetylmuramate--alanine ligase: murC (K8O88_07995).
* UDP-N-acetylmuramoyl-L-alanine => UDP-N-acetylmuramoyl-L-alanyl-D-glutamate. ATP + UDP-N-acetylmuramoyl-L-alanine + D-Glutamate <=> ADP + Orthophosphate + UDP-N-acetylmuramoyl-L-alanyl-D-glutamate (R02783, EC 6.3.2.9). Catalysed by UDP-N-acetylmuramoylalanine--D-glutamate ligase: murD (K8O88_08300).
* UDP-N-acetylmuramoyl-L-alanyl-gamma-D-glutamyl-L-lysine + D-Alanyl-D-alanine => UDPMurNAc(oyl-L-Ala-D-gamma-Glu-L-Lys-D-Ala-D-Ala). ATP + UDP-N-acetylmuramoyl-L-alanyl-gamma-D-glutamyl-L-lysine + D-Alanyl-D-alanine <=> ADP + Orthophosphate + UDPMurNAc(oyl-L-Ala-D-gamma-Glu-L-Lys-D-Ala-D-Ala) (R04573, EC 6.3.2.10). Catalysed by UDP-N-acetylmuramoyl-tripeptide--D-alanyl-D-alanine ligase: K8O88_06725.
* UDPMurNAc(oyl-L-Ala-D-gamma-Glu-L-Lys-D-Ala-D-Ala) + di-trans,poly-cis-Undecaprenyl phosphate => MurAc(oyl-L-Ala-D-gamma-Glu-L-Lys-D-Ala-D-Ala)-diphospho-undecaprenol. UDPMurNAc(oyl-L-Ala-D-gamma-Glu-L-Lys-D-Ala-D-Ala) + di-trans,poly-cis-Undecaprenyl phosphate <=> UMP + MurAc(oyl-L-Ala-D-gamma-Glu-L-Lys-D-Ala-D-Ala)-diphospho-undecaprenol (R05629, EC 2.7.8.13). Catalysed by phospho-N-acetylmuramoyl-pentapeptide-transferase: mraY (K8O88_08295).
* MurAc(oyl-L-Ala-D-gamma-Glu-L-Lys-D-Ala-D-Ala)-diphospho-undecaprenol => Undecaprenyl-diphospho-N-acetylmuramoyl-(N-acetylglucosamine)-L-alanyl-gamma-D-glutamyl-L-lysyl-D-alanyl-D-alanine. MurAc(oyl-L-Ala-D-gamma-Glu-L-Lys-D-Ala-D-Ala)-diphospho-undecaprenol + UDP-N-acetyl-alpha-D-glucosamine <=> Undecaprenyl-diphospho-N-acetylmuramoyl-(N-acetylglucosamine)-L-alanyl-gamma-D-glutamyl-L-lysyl-D-alanyl-D-alanine + UDP (R05662, EC 2.4.1.227). Catalysed by UDP-N-acetylglucosamine--N-acetylmuramyl-(pentapeptide) pyrophosphoryl-undecaprenol N-acetylglucosamine transferase: murG (K8O88_08305).
* Undecaprenyl-diphospho-N-acetylmuramoyl-(N-acetylglucosamine)-L-alanyl-gamma-D-glutamyl-L-lysyl-D-alanyl-D-alanine => Undecaprenyl-diphospho-N-acetylmuramoyl-(N-acetylglucosamine)-L-alanyl-D-isoglutaminyl-L-lysyl-D-alanyl-D-alanine. ATP + Undecaprenyl-diphospho-N-acetylmuramoyl-(N-acetylglucosamine)-L-alanyl-gamma-D-glutamyl-L-lysyl-D-alanyl-D-alanine + Ammonia <=> ADP + Orthophosphate + Undecaprenyl-diphospho-N-acetylmuramoyl-(N-acetylglucosamine)-L-alanyl-D-isoglutaminyl-L-lysyl-D-alanyl-D-alanine (R05030, EC 6.3.5.13). Catalysed by lipid II isoglutaminyl synthase (glutamine-hydrolysing): K8O88_01915; lipid II isoglutaminyl synthase (glutamine-hydrolysing): K8O88_01910.
* UDP-N-acetylmuramoyl-L-alanyl-D-glutamate => UDP-N-acetylmuramoyl-L-alanyl-gamma-D-glutamyl-meso-2,6-diaminopimelate. ATP + UDP-N-acetylmuramoyl-L-alanyl-D-glutamate + meso-2,6-Diaminoheptanedioate <=> ADP + Orthophosphate + UDP-N-acetylmuramoyl-L-alanyl-gamma-D-glutamyl-meso-2,6-diaminopimelate (R02788, EC 6.3.2.13). Catalysed by UDP-N-acetylmuramoyl-L-alanyl-D-glutamate--2,6-diaminopimelate ligase: K8O88_08290.
* UDP-N-acetylmuramoyl-L-alanyl-gamma-D-glutamyl-meso-2,6-diaminopimelate + D-Alanyl-D-alanine => UDP-N-acetylmuramoyl-L-alanyl-D-glutamyl-6-carboxy-L-lysyl-D-alanyl-D-alanine. ATP + UDP-N-acetylmuramoyl-L-alanyl-gamma-D-glutamyl-meso-2,6-diaminopimelate + D-Alanyl-D-alanine <=> ADP + Orthophosphate + UDP-N-acetylmuramoyl-L-alanyl-D-glutamyl-6-carboxy-L-lysyl-D-alanyl-D-alanine (R04617, EC 6.3.2.10). Catalysed by UDP-N-acetylmuramoyl-tripeptide--D-alanyl-D-alanine ligase: K8O88_06725.
* UDP-N-acetylmuramoyl-L-alanyl-D-glutamyl-6-carboxy-L-lysyl-D-alanyl-D-alanine + di-trans,poly-cis-Undecaprenyl phosphate => Undecaprenyl-diphospho-N-acetylmuramoyl-L-alanyl-D-glutamyl-meso-2,6-diaminopimeloyl-D-alanyl-D-alanine. UDP-N-acetylmuramoyl-L-alanyl-D-glutamyl-6-carboxy-L-lysyl-D-alanyl-D-alanine + di-trans,poly-cis-Undecaprenyl phosphate <=> UMP + Undecaprenyl-diphospho-N-acetylmuramoyl-L-alanyl-D-glutamyl-meso-2,6-diaminopimeloyl-D-alanyl-D-alanine (R05630, EC 2.7.8.13). Catalysed by phospho-N-acetylmuramoyl-pentapeptide-transferase: mraY.
* Undecaprenyl-diphospho-N-acetylmuramoyl-L-alanyl-D-glutamyl-meso-2,6-diaminopimeloyl-D-alanyl-D-alanine => Undecaprenyl-diphospho-N-acetylmuramoyl-(N-acetylglucosamine)-L-alanyl-D-glutamyl-meso-2,6-diaminopimeloyl-D-alanyl-D-alanine. Undecaprenyl-diphospho-N-acetylmuramoyl-L-alanyl-D-glutamyl-meso-2,6-diaminopimeloyl-D-alanyl-D-alanine + UDP-N-acetyl-alpha-D-glucosamine <=> Undecaprenyl-diphospho-N-acetylmuramoyl-(N-acetylglucosamine)-L-alanyl-D-glutamyl-meso-2,6-diaminopimeloyl-D-alanyl-D-alanine + UDP (R05032, EC 2.4.1.227). Catalysed by UDP-N-acetylglucosamine--N-acetylmuramyl-(pentapeptide) pyrophosphoryl-undecaprenol N-acetylglucosamine transferase: murG.
* UDP-N-acetyl-3-(1-carboxyvinyl)-D-glucosamine => UDP-N-acetylmuramate. UDP-N-acetylmuramate + NADP+ <=> UDP-N-acetyl-3-(1-carboxyvinyl)-D-glucosamine + NADPH + H+ (R03192, EC 1.3.1.98). Catalysed by UDP-N-acetylmuramate dehydrogenase: murB.
* D-Alanine <=> D-Alanyl-D-alanine. ATP + 2 D-Alanine <=> ADP + Orthophosphate + D-Alanyl-D-alanine (R01150, EC 6.3.2.4). Catalysed by D-alanine-D-alanine ligase: K8O88_06720.
* di-trans,poly-cis-Undecaprenol => di-trans,poly-cis-Undecaprenyl phosphate. ATP + di-trans,poly-cis-Undecaprenol <=> ADP + di-trans,poly-cis-Undecaprenyl phosphate (R05626, EC 2.7.1.66). Catalysed by undecaprenol kinase: K8O88_09180.
* trans,trans-Farnesyl diphosphate => di-trans,poly-cis-Undecaprenyl diphosphate. trans,trans-Farnesyl diphosphate + 8 Isopentenyl diphosphate <=> di-trans,poly-cis-Undecaprenyl diphosphate + 8 Diphosphate (R06447, EC 2.5.1.31). Catalysed by undecaprenyl diphosphate synthase: K8O88_09405.
* di-trans,poly-cis-Undecaprenyl diphosphate => di-trans,poly-cis-Undecaprenyl phosphate. di-trans,poly-cis-Undecaprenyl diphosphate + H2O <=> di-trans,poly-cis-Undecaprenyl phosphate + Orthophosphate (R05627, EC 3.6.1.27). Catalysed by undecaprenyl-diphosphatase: K8O88_01940.

[Other genes on the map]
* K8O88_09325: PBP1A family penicillin-binding protein [K05366; EC 2.4.99.28, 3.4.16.4]
* K8O88_05665: D-alanyl-D-alanine carboxypeptidase [K07258; EC 3.4.16.4]
* K8O88_05755: M15 family metallopeptidase [K07260; EC 3.4.17.14]
* K8O88_01570: PBP1A family penicillin-binding protein [K12555; EC 2.4.99.28, 3.4.16.4]
* K8O88_07515: penicillin-binding protein 2 [K21465]
* K8O88_06140: serine hydrolase [K21469; EC 3.4.16.4]

This pathway is Peptidoglycan biosynthesis - Granulicatella adiacens.
KEGG pathway gad00550
Class: Metabolism > Glycan biosynthesis and metabolism
